Carbohydrate metabolism > starch metabolism > degradation > maltose metabolism
Oryza alta, MapMan bin assignment (PLAZA 5.0)

Identifier: 3.2.3.5
Parent bin: Carbohydrate metabolism > starch metabolism > degradation
Child terms with annotated genes: Carbohydrate metabolism > starch metabolism > degradation > maltose metabolism > cytosolic glucanotransferase (DPE2) (3); Carbohydrate metabolism > starch metabolism > degradation > maltose metabolism > cytosolic alpha-glucan phosphorylase (2)

Carbohydrate metabolism > starch metabolism > degradation > maltose metabolism > cytosolic glucanotransferase (DPE2) (3):
GWHGAZTO013359, GWHGAZTO045456, GWHGAZTO092936

Carbohydrate metabolism > starch metabolism > degradation > maltose metabolism > cytosolic alpha-glucan phosphorylase (2):
GWHGAZTO006000, GWHGAZTO058307
